Organism: Bradyrhizobium shewense. Proteins placed by automatic annotation (unreviewed entries).

Sub-pathway: malonyl-CoA from acetyl-CoA
Step 1 of 1: biotin carboxylase (EC 6.3.4.14). Genes: GA0061098_1006286 (A0A1C3W512)
  N(6)-biotinyl-L-lysyl-[protein] + hydrogencarbonate + ATP = N(6)-carboxybiotinyl-L-lysyl-[protein] + ADP + phosphate + H(+) [RHEA:13501]
Step 1 of 1: acetyl-CoA carboxytransferase (EC 2.1.3.15). Genes: accD (GA0061098_1013153, A0A1C3XA97), accA (GA0061098_102966, A0A1C3XR12)
  N(6)-carboxybiotinyl-L-lysyl-[protein] + acetyl-CoA = N(6)-biotinyl-L-lysyl-[protein] + malonyl-CoA [RHEA:54728]

Pathway: malonyl-CoA biosynthesis (lipid metabolism) in Bradyrhizobium shewense.
